Organism: Lonicera japonica
Source: MapMan bin assignment (PLAZA 5.0)

Genes assigned to this bin (1):
- Lj1A979T80

MapMan bin: Cell cycle organisation > mitosis and meiosis > chromatin condensation > condensin I/II complex > component CAP-E2/SMC2
Identifier: 13.3.1.1.2
Parent bin: Cell cycle organisation > mitosis and meiosis > chromatin condensation > condensin I/II complex
